# Protein modification > phosphorylation > TKL protein kinase superfamily > protein kinase (RKF3)

Organism: Coffea canephora
Source: MapMan bin assignment (PLAZA 5.0)

Genes assigned to this bin (4):
Cc01_g19920, Cc02_g22650, Cc02_g22670, Cc02_g32460

Identifier: 18.4.1.23
Parent bin: Protein modification > phosphorylation > TKL protein kinase superfamily
